One carbon pool by folate in Tetrapisispora phaffii
Subsystem of ecModel (Yeast-Species-GEMs, ec_Tetrapisispora_phaffii_GEM), a genome-scale metabolic model of Tetrapisispora phaffii. It holds 31 reactions and 17 genes.

1. dihydrofolate reductase (r_0345), EC 1.5.1.3
   dihydrofolic acid + H+ + NADPH => NADP(+) + THF  (mitochondrion)
   Genes: DFR1 [G8BVS6_TETPH]

2. methylenetetrahydrofolate dehydrogenase (NADP) (r_0733), EC 1.5.1.5, 3.5.4.9, 6.3.4.3
   5,10-methylenetetrahydrofolate + NADP(+) => 5,10-methenyl-THF + NADPH  (mitochondrion)
   Genes: MIS1 [G8BNI0_TETPH]

3. methenyltetrahydrifikate cyclohydrolase (r_0724), EC 1.5.1.5, 3.5.4.9, 6.3.4.3
   5,10-methenyl-THF + H2O => 10-formyl-THF + H+  (mitochondrion)
   Genes: MIS1 [G8BNI0_TETPH]

4. methionyl-tRNA formyltransferase (r_0728), EC 2.1.2.9
   10-formyl-THF + Met-tRNA(Met) => fMet-tRNA(fMet) + H+ + THF  (mitochondrion)
   Genes: FMT1 [G8BUW4_TETPH]

5. formate-tetrahydrofolate ligase (r_0447), EC 1.5.1.5, 3.5.4.9, 6.3.4.3
   ATP + formate + THF => 10-formyl-THF + ADP + phosphate  (mitochondrion)
   Genes: MIS1 [G8BNI0_TETPH]

6. formate-tetrahydrofolate ligase (reversible) (r_0447_REV), EC 1.5.1.5, 3.5.4.9, 6.3.4.3
   10-formyl-THF + ADP + phosphate => ATP + formate + THF  (mitochondrion)
   Genes: MIS1 [G8BNI0_TETPH]

7. glycine hydroxymethyltransferase (No1) (r_0503No1)
   L-serine [mitochondrion] + THF [mitochondrion] + 1.8519e-05 prot_G8C204 [cytoplasm] => 5,10-methylenetetrahydrofolate [mitochondrion] + H2O [mitochondrion] + L-glycine [mitochondrion]
   Genes: SHM1 [G8C204_TETPH]

8. glycine hydroxymethyltransferase (reversible) (No1) (r_0503_REVNo1)
   5,10-methylenetetrahydrofolate [mitochondrion] + H2O [mitochondrion] + L-glycine [mitochondrion] + 1.7581e-05 prot_G8C204 [cytoplasm] => L-serine [mitochondrion] + THF [mitochondrion]
   Genes: SHM1 [G8C204_TETPH]

9. methenyltetrahydrifikate cyclohydrolase (reversible) (r_0724_REV), EC 1.5.1.5, 3.5.4.9, 6.3.4.3
   10-formyl-THF + H+ => 5,10-methenyl-THF + H2O  (mitochondrion)
   Genes: MIS1 [G8BNI0_TETPH]

10. methylenetetrahydrofolate dehydrogenase (NADP) (reversible) (r_0733_REV), EC 1.5.1.5, 3.5.4.9, 6.3.4.3
   5,10-methenyl-THF + NADPH => 5,10-methylenetetrahydrofolate + NADP(+)  (mitochondrion)
   Genes: MIS1 [G8BNI0_TETPH]

11. 5-formethyltetrahydrofolate cyclo-ligase (No1) (r_0084No1)
   5-formyltetrahydrofolic acid + ATP + 1.7042e-05 prot_G8BQZ5 => 5,10-methenyl-THF + ADP + phosphate  (cytoplasm)
   Genes: FAU1 [G8BQZ5_TETPH]

12. methenyltetrahydrofolate cyclohydrolase (r_0725), EC 1.5.1.5, 3.5.4.9, 6.3.4.3
   5,10-methenyl-THF + H2O => 10-formyl-THF + H+  (cytoplasm)
   Genes: ADE3 [YGR204W]

13. glycinamide ribotide transformylase (r_0499), EC 2.1.2.2
   10-formyl-THF + 5-phospho-ribosyl-glycineamide => 5'-phosphoribosyl-N-formylglycineamide + H+ + THF  (cytoplasm)
   Genes: ADE8 [G8BY66_TETPH]

14. formate-tetrahydrofolate ligase (r_0446), EC 1.5.1.5, 3.5.4.9, 6.3.4.3
   ATP + formate + THF => 10-formyl-THF + ADP + phosphate  (cytoplasm)
   Genes: ADE3 [YGR204W]

15. phosphoribosylaminoimidazolecarboxamide formyltransferase (r_0912), EC 2.1.2.3, 3.5.4.10
   10-formyl-THF + AICAR => phosphoribosyl-formamido-carboxamide + THF  (cytoplasm)
   Genes: ADE16 [YLR028C] or ADE17 [G8BW36_TETPH]

16. inosine monophosphate cyclohydrolase (r_0570), EC 2.1.2.3, 3.5.4.10
   phosphoribosyl-formamido-carboxamide => H2O + IMP  (cytoplasm)
   Genes: ADE16 [YLR028C] or ADE17 [G8BW36_TETPH]

17. inosine monophosphate cyclohydrolase (reversible) (r_0570_REV), EC 2.1.2.3, 3.5.4.10
   H2O + IMP => phosphoribosyl-formamido-carboxamide  (cytoplasm)
   Genes: ADE16 [YLR028C] or ADE17 [G8BW36_TETPH]

18. phosphoribosylaminoimidazolecarboxamide formyltransferase (reversible) (r_0912_REV), EC 2.1.2.3, 3.5.4.10
   phosphoribosyl-formamido-carboxamide + THF => 10-formyl-THF + AICAR  (cytoplasm)
   Genes: ADE16 [YLR028C] or ADE17 [G8BW36_TETPH]

19. formate-tetrahydrofolate ligase (reversible) (r_0446_REV), EC 1.5.1.5, 3.5.4.9, 6.3.4.3
   10-formyl-THF + ADP + phosphate => ATP + formate + THF  (cytoplasm)
   Genes: ADE3 [YGR204W]

20. glycine hydroxymethyltransferase (r_0502), EC 2.1.2.1
   L-serine + THF => 5,10-methylenetetrahydrofolate + H2O + L-glycine  (cytoplasm)
   Genes: SHM2 [YLR058C]

21. methylenetetrahydrofolate dehydrogenase (NAD) (r_0731), EC 1.5.1.15
   5,10-methylenetetrahydrofolate + NAD => 5,10-methenyl-THF + NADH  (cytoplasm)
   Genes: MTD1 [G8BX40_TETPH]

22. methylenetetrahydrofolate dehydrogenase (NADP) (reversible) (r_0732_REV), EC 1.5.1.5, 3.5.4.9, 6.3.4.3
   5,10-methenyl-THF + NADPH => 5,10-methylenetetrahydrofolate + NADP(+)  (cytoplasm)
   Genes: ADE3 [YGR204W]

23. methylenetetrahydrofolate dehydrogenase (NADP) (r_0732), EC 1.5.1.5, 3.5.4.9, 6.3.4.3
   5,10-methylenetetrahydrofolate + NADP(+) => 5,10-methenyl-THF + NADPH  (cytoplasm)
   Genes: ADE3 [YGR204W]

24. thymidylate synthase (r_1045), EC 2.1.1.45
   5,10-methylenetetrahydrofolate + dUMP => dihydrofolic acid + dTMP  (cytoplasm)
   Genes: CDC21 [G8BYM5_TETPH]

25. dihydrofolate reductase (r_0344), EC 1.5.1.3
   dihydrofolic acid + H+ + NADPH => NADP(+) + THF  (cytoplasm)
   Genes: DFR1 [G8BVS6_TETPH]

26. glycine hydroxymethyltransferase (reversible) (r_0502_REV), EC 2.1.2.1
   5,10-methylenetetrahydrofolate + H2O + L-glycine => L-serine + THF  (cytoplasm)
   Genes: SHM2 [YLR058C]

27. 5,10-methylenetetrahydrofolate reductase (NADPH) (arm) (arm_r_0080)
   5,10-methylenetetrahydrofolate + 2 H+ + NADPH => pmet_r_0080  (cytoplasm)
   Genes: MET13 [G8BYR2_TETPH] or MET12 [G8BRG4_TETPH]

28. 5,10-methylenetetrahydrofolate reductase (NADPH) (No1) (r_0080No1)
   pmet_r_0080 + 1.7361e-06 prot_G8BYR2 => 5-methyltetrahydrofolate + NADP(+)  (cytoplasm)
   Genes: MET13 [G8BYR2_TETPH]

29. 5,10-methylenetetrahydrofolate reductase (NADPH) (No2) (r_0080No2)
   pmet_r_0080 + 1.7361e-06 prot_G8BRG4 => 5-methyltetrahydrofolate + NADP(+)  (cytoplasm)
   Genes: MET12 [G8BRG4_TETPH]

30. methenyltetrahydrofolate cyclohydrolase (reversible) (r_0725_REV), EC 1.5.1.5, 3.5.4.9, 6.3.4.3
   10-formyl-THF + H+ => 5,10-methenyl-THF + H2O  (cytoplasm)
   Genes: ADE3 [YGR204W]

31. glycine-cleavage complex (lipoamide) (No1) (r_0505No1)
   dihydrolipoamide [mitochondrion] + NAD [mitochondrion] + 3.0899e-07 prot_G8BMV8 [cytoplasm] + 3.0899e-07 prot_G8BS75 [cytoplasm] + 3.0899e-07 prot_G8BV36 [cytoplasm] => H+ [mitochondrion] + lipoamide [mitochondrion] + NADH [mitochondrion]
   Genes: KGD2 [G8BMV8_TETPH] and LPD1 [G8BS75_TETPH] and KGD1 [G8BV36_TETPH]

Genes: DFR1, ADE3, MIS1, ADE8, SHM2, ADE16, ADE17, FMT1, MTD1, CDC21, MET13, MET12, FAU1, SHM1, KGD2, LPD1, KGD1